Beta-alanine biosynthesis in Hirundo rustica rustica

Class: Amino-acid biosynthesis. Proteins placed by automatic annotation (unreviewed entries).

Member: dihydropyrimidine dehydrogenase (NADP(+)) (EC 1.3.1.2). Genes: DUI87_14704 (A0A3M0KBL9)
  5,6-dihydrouracil + NADP(+) = uracil + NADPH + H(+) [RHEA:18093]
  5,6-dihydrothymine + NADP(+) = thymine + NADPH + H(+) [RHEA:58284]
